Sulfur metabolism in Giesbergeria anulus ATCC 35958
Subsystem of EMBL GEMs Giesbergeria anulus ATCC 35958, a genome-scale metabolic model of Giesbergeria anulus ATCC 35958. It holds 4 reactions and 3 genes.
The model file names no subsystems; reactions are grouped by the subsystem or pathway that their identifiers have in BiGG, VMH, KEGG or MetaCyc, so a group may be only a fragment of its pathway.

1. Adenosine 5'-phosphosulfate reductase; (APSR), EC 1.8.4.10
   Adenosine 5'-phosphosulfate + Reduced thioredoxin => AMP + 2 H+ + Sulfite + Oxidized thioredoxin  (cytosol)
   Genes: WP_091451884.1

2. Thiosulfate Reductase (TSULR3e), EC 2.8.1.3
   2 Reduced glutathione + Thiosulfate <=> Oxidized glutathione + Hydrogen sulfide + Sulfite  (cytosol)

3. FMNH2 dependent monooxygenase (FDMOtau)
   Reduced FMN + O2 + Taurine => Aminoacetaldehyde + FMN + H+ + H2O + Sulfite  (cytosol)
   Genes: WP_091450911.1

4. Aminoacetaldehyde oxidation (ALDD31)
   Aminoacetaldehyde + H2O + Nicotinamide adenine dinucleotide => Glycine + 2 H+ + Nicotinamide adenine dinucleotide - reduced  (cytosol)
   Genes: WP_091458164.1

Genes: WP_091458164.1, WP_091451884.1, WP_091450911.1